Coenzyme metabolism > pyridoxalphosphate biosynthesis
Ananas comosus, MapMan bin assignment (PLAZA 5.0)

Identifier: 7.7
Parent bin: Coenzyme metabolism
Child terms with annotated genes: Coenzyme metabolism > pyridoxalphosphate biosynthesis > pyridoxal 5'-phosphate synthase complex (3)

Coenzyme metabolism > pyridoxalphosphate biosynthesis > pyridoxal 5'-phosphate synthase complex (3):
LOC109718926, LOC109721123, Aco024999
